Biosynthesis of aspirin-triggered D-series resolvins

Organism: Saccharomyces cerevisiae
Source: Reactome R-SCE-9020265; GO: long-chain fatty acid biosynthetic process (GO:0042759)

Inferred computationally, by protein orthology, from the curated human pathway; names of forms and residue numbers follow that pathway's proteins.

PMID: 25359497, 20708099

Parent pathway: Biosynthesis of DHA-derived SPMs

Steps (the source gives no order):

Step 1: LTA4H:Zn2+ hydrolyses 7S(8)-epoxy-17(R)-HDHA to AT-RvD1 or AT-RvD2
Reaction: 7S(8)-epoxy-17(R)-HDHA + H2O -> AT-RvD1, AT-RvD2
Location: cytosol
Catalysed by: LTA4H:Zn2+, epoxide hydrolase activity (EC 3.3.2.10)
Where:
  7S(8)-epoxy-17(R)-HDHA = 7S,8S-epoxy-17R-hydroxydocosahexaenoic acid
  AT-RvD1, AT-RvD2 = any of AT-RvD1, AT-RvD2
  AT-RvD1 = aspirin-triggered resolvin D1
  AT-RvD2 = aspirin-triggered resolvin D2
  LTA4H:Zn2+ = complex of Zn2+, LTA4H (LAP2)
PMID: 2995393, 12391014, 18437155, 17244615, 19865173

Step 2: LTA4H:Zn2+ hydrolyses 4S(5)-epoxy-17(R)-HDHA to AT-RvD3 or AT-RvD4
Reaction: 4S(5)-epoxy-17(R)-HDHA + H2O -> AT-RvD3, AT-RvD4
Location: cytosol
Catalysed by: LTA4H:Zn2+, epoxide hydrolase activity (EC 3.3.2.10)
Where:
  4S(5)-epoxy-17(R)-HDHA = 4S(5)-epoxy-17R-hydroxydocosahexaenoic acid
  AT-RvD3, AT-RvD4 = any of AT-RvD3, AT-RvD4
  AT-RvD3 = aspirin-triggered resolvin D3
  AT-RvD4 = aspirin-triggered resolvin D4
PMID: 2995393, 12391014, 18437155, 23438748, 26743932, 28980694

Genes (1): LAP2